# Vesicle trafficking > target membrane tethering > Exocyst complex

Organism: Galdieria sulphuraria
Source: MapMan bin assignment (Mercator4 X4, Ensembl Plants 39)

Vesicle trafficking > target membrane tethering > Exocyst complex > SEC6 component (1):
Gasu_22240

Identifier: 22.7.3
Parent bin: Vesicle trafficking > target membrane tethering
Child terms with annotated genes: Vesicle trafficking > target membrane tethering > Exocyst complex > SEC6 component (1)
